23S rRNA modification in Alicyclobacillus acidocaldarius sub acidocaldarius Tc-4-1

Genome GCF_000219875.1 (Bacilli); 5 of 12 orthologous groups present.

- RlmH, 23S rRNA pseudoU1915 N3-methylase RlmH (COG1576; EC 2.1.1.177): TC41_RS15140 (WP_237700135.1, 157 aa)
  pseudouridine(1915) in 23S rRNA + S-adenosyl-L-methionine = N(3)-methylpseudouridine(1915) in 23S rRNA + S-adenosyl-L-homocysteine + H(+)
- RlmK, 23S rRNA G2069 N7-methylase RlmK or C1962 C5-methylase RlmI (COG1092; EC 2.1.1.264): TC41_RS06420 (WP_014464201.1, 421 aa)
  guanosine(2069) in 23S rRNA + S-adenosyl-L-methionine = N(2)-methylguanosine(2069) in 23S rRNA + S-adenosyl-L-homocysteine + H(+)
- RlmN, 23S rRNA A2503 and tRNA A37 adenine C2-methylase RlmN (COG0820; EC 2.1.1.192): TC41_RS05775 (WP_014464074.1, 348 aa)
  (1) adenosine(2503) in 23S rRNA + 2 reduced [2Fe-2S]-[ferredoxin] + 2 S-adenosyl-L-methionine = 2-methyladenosine(2503) in 23S rRNA + 5'-deoxyadenosine + L-methionine + 2 oxidized [2Fe-2S]-[ferredoxin] + S-adenosyl-L-homocysteine. (2) adenosine(37) in tRNA + 2 reduced [2Fe-2S]-[ferredoxin] + 2 S-adenosyl-L-methionine = 2-methyladenosine(37) in tRNA + 5'-deoxyadenosine + L-methionine + 2 oxidized [2Fe-2S]-[ferredoxin] + S-adenosyl-L-homocysteine
- RluA, 23S rRNA- or tRNA-specific pseudouridine synthase RluA (COG0564; EC 5.4.99.28;EC 5.4.99.29): TC41_RS04485 (WP_014463825.1, 314 aa), TC41_RS05675 (WP_041695728.1, 314 aa), TC41_RS05960 (WP_014464107.1, 303 aa), TC41_RS07270 (WP_237700062.1, 337 aa)
  uridine(32) in tRNA = pseudouridine(32) in tRNA; uridine(746) in 23S rRNA = pseudouridine(746) in 23S rRNA
- MrnC, 23S rRNA maturation mini-RNase III (COG1939; EC 3.1.26.-): TC41_RS14185 (WP_014465751.1, 137 aa)
Not found in this genome: RlmE (COG0293), RlmF (COG3129), RlmJ (COG2961), RlmL (COG0116), RlmM (COG2933), RlhA (COG0826), YhaM (COG3481)
